Sulfur metabolism in Schlesneria paludicola DSM 18645
Subsystem of AGORA2 Schlesneria paludicola DSM 18645, a genome-scale metabolic model of Schlesneria paludicola DSM 18645, version 2.01. It holds 6 reactions and 10 genes.

- Menaquinol 8 + Phosphoadenosine phosphosulfate → 2 H+ + Menaquinone 8 + adenosine 3,5-bismonophosphate(4-) + Sulfite in the cytosol. Adenosine phosphosulfate reductase (Menaquinol) (EC 1.8.4.8), encoded by 1123242.3.7684_12.peg.
- 3 Oxidized ferredoxin + 3 H2O + Hydrogen sulfide ⇌ 3 Reduced ferredoxin + 2 H+ + Sulfite in the cytosol. Sulfite reductase (ferredoxin) (EC 1.8.7.1), encoded by g.24393.CDS.6550.
- 2 Reduced glutathione + thiosulfate(2-) ⇌ Oxidized glutathione + Hydrogen sulfide + Sulfite in the cytosol. Thiosulfate thiol sulfurtransferase, encoded by g.24393.CDS.5133 or g.24393.CDS.6035 or g.24393.CDS.4521 or g.24393.CDS.3161.
- ATP + GTP + H2O + sulfate → 5-adenylyl sulfate(2-) + GDP + phosphate + Diphosphate in the cytosol. Sulfate adenyltransferase (EC 2.7.7.4), encoded by 1123242.3.peg.2921 or 1123242.3.peg.2922.
- H2O + Phosphoadenosine phosphosulfate + Reduced thioredoxin → AMP + 2 H+ + phosphate + Sulfite + Oxidized thioredoxin in the cytosol. AMP,sulfite:thioredoxin-disulfide oxidoreductase(adenosine-5-phosphosulfate-forming) (EC 1.8.4.10), encoded by g.24393.CDS.7487 and g.24393.CDS.7487.
- H+ + NADPH + Oxidized thioredoxin ⇌ NADP+ + Reduced thioredoxin in the cytosol. Thioredoxin reductase (EC 1.8.1.9), encoded by g.24393.CDS.1128.